L-homocysteine biosynthesis in Klenkia marina

Class: Amino-acid biosynthesis. Proteins placed by automatic annotation (unreviewed entries).

Sub-pathway: L-homocysteine from S-adenosyl-L-homocysteine
Step 1 of 1: adenosylhomocysteinase (EC 3.13.2.1). Genes: ahcY (SAMN03159343_2655, A0A1G4YEQ0)
  S-adenosyl-L-homocysteine + H2O = L-homocysteine + adenosine [RHEA:21708]
